A KEGG organism pathway
Organism: Rhizobium tumorigenes (Prokaryotes > Bacteria > Alphaproteobacteria > Rhizobium)
The steps and any description are KEGG's general ones. This genome's genes are matched to them by orthology.

Reactions
Ammonia => L-Glutamine. ATP + L-Glutamate + Ammonia <=> ADP + Orthophosphate + L-Glutamine (R00253, EC 6.3.1.2). Catalysed by glutamine synthetase: PR017_01450, PR017_03795, glnA (PR017_06520), PR017_09440, glnT (PR017_16765), PR017_26725.
L-Glutamate <=> Ammonia. L-Glutamate + NAD+ + H2O <=> 2-Oxoglutarate + Ammonia + NADH + H+ (R00243, EC 1.4.1.2). Catalysed by glutamate dehydrogenase: PR017_15465.
L-Glutamate <=> Ammonia. L-Glutamate + NADP+ + H2O <=> 2-Oxoglutarate + Ammonia + NADPH + H+ (R00248, EC 1.4.1.13). Catalysed by glutamate synthase (NADPH) large chain: gltB (PR017_12105); glutamate synthase (NADPH) small chain: PR017_12090.
L-Glutamine => L-Glutamate. 2 L-Glutamate + NADP+ <=> L-Glutamine + 2-Oxoglutarate + NADPH + H+ (R00114, EC 1.4.1.13). Catalysed by glutamate synthase (NADPH) large chain: gltB; glutamate synthase (NADPH) small chain: PR017_12090.
CO2 => HCO3-. HCO3- + H+ <=> CO2 + H2O (R10092, EC 4.2.1.1). Catalysed by carbonic anhydrase: PR017_15450.
2-Nitropropane => Nitrite. Ethylnitronate + Oxygen + Reduced FMN <=> Acetaldehyde + Nitrite + FMN + H2O (R00025, EC 1.13.12.16). Catalysed by nitronate monooxygenase: PR017_00585.
Formamide => Ammonia + Formate. Formamide + H2O <=> Formate + Ammonia (R00524, EC 3.5.1.49). Catalysed by formamidase: PR017_25585.

The pathway described above: Nitrogen metabolism - Rhizobium tumorigenes
KEGG pathway rtu00910
Class: Metabolism > Energy metabolism
